# Starch and sucrose metabolism - Marinobacter salinisoli
KEGG pathway msan00500
Organism: Marinobacter salinisoli (Prokaryotes > Bacteria > other Gammaproteobacteria > Marinobacter)
Derived from the reference map by orthology, which does not show that the pathway is active here.
Class: Metabolism > Carbohydrate metabolism

Reactions:
D-Glucose 1-phosphate => UDP-glucose. UTP + D-Glucose 1-phosphate <=> Diphosphate + UDP-glucose (R00289, EC 2.7.7.9). Catalysed by UTP--glucose-1-phosphate uridylyltransferase: galU (LPB19_10600).
D-Glucose 1-phosphate <=> D-Glucose 6-phosphate (R08639, EC 5.4.2.2). Catalysed by phosphomannomutase / phosphoglucomutase: LPB19_02175.
D-Glucose => D-Glucose 6-phosphate. ATP + D-Glucose <=> ADP + D-Glucose 6-phosphate (R00299, EC 2.7.1.2). Catalysed by glucokinase: glk (LPB19_09970).
D-Glucose 6-phosphate <=> D-Fructose 6-phosphate (R00771, EC 5.3.1.9). Catalysed by glucose-6-phosphate isomerase: pgi (LPB19_05980).
Sucrose <=> D-Fructose + D-Glucose 1-phosphate. Sucrose + Orthophosphate <=> D-Fructose + D-Glucose 1-phosphate (R00803, EC 2.4.1.7). Catalysed by sucrose phosphorylase: LPB19_09300.
